Dimethylallyl diphosphate biosynthesis in Nosema bombycis CQ1

Class: Isoprenoid biosynthesis. Proteins placed by automatic annotation (unreviewed entries).

Sub-pathway: dimethylallyl diphosphate from isopentenyl diphosphate
Step 1 of 1: isopentenyl-diphosphate Delta-isomerase (EC 5.3.3.2). Genes: IDI1 (NBO_33g0007, R0KTQ6)
  isopentenyl diphosphate = dimethylallyl diphosphate [RHEA:23284]
